# Photosynthesis > photophosphorylation > photosystem II > photosynthetic acclimation > non-photochemical quenching (NPQ) > qE/qZ-type quenching > regulatory protein (FLAP1)

Organism: Cucumis sativus
Source: MapMan bin assignment (MapMan store resource 536)

Genes assigned to this bin (1):
- csav3_1g045680

Identifier: 1.1.1.5.3.1.4
Parent bin: Photosynthesis > photophosphorylation > photosystem II > photosynthetic acclimation > non-photochemical quenching (NPQ) > qE/qZ-type quenching
